Polypeptide chain elongation in Dentipellis fragilis

Class: Protein biosynthesis. Proteins placed by automatic annotation (unreviewed entries).

Member. Genes: EVG20_g8077 (A0A4Y9Y8E2)
  ATP + H2O = ADP + phosphate + H(+) [RHEA:13065]
Other members. Genes: MEF1 (EVG20_g7744, A0A4Y9YAH9)
